phosphatidylglycerol biosynthesis I (plastidic)

Organism: Calotropis gigantea
Source: CgiganteaCyc enzyme list, placed on PMN pathways by enzyme name (computationally predicted pathway/genome database)

Reactions in order:
[CDP-diacylglycerol biosynthesis II]
1. glycerone phosphate + NAD(P)H + H+ => sn-glycerol 3-phosphate + NAD(P)+ (EC 1.1.1.94; GLYC3PDEHYDROGBIOSYN-RXN)
   no enzyme is linked to this step in the database
2. an acyl-[acyl-carrier protein] + sn-glycerol 3-phosphate => a 2-lysophosphatidate + a soluble [acyl-carrier protein] (EC 2.3.1.15; RXN-10462)
   enzyme: acyl-acp:sn-glycerol-3-phosphate 1-O-acyltransferase, encoded by CAL_G011780, CAL_G004489, CAL_G003862, CAL_G004488, CAL_G016387, CAL_G004490, CAL_G009119, CAL_G002062, CAL_G002299, CAL_G005274, CAL_G003636, CAL_G014675, CAL_G011782
3. a 2-lysophosphatidate + an acyl-[acyl-carrier protein] => a phosphatidate + a soluble [acyl-carrier protein] (EC 2.3.1.51; 1-ACYLGLYCEROL-3-P-ACYLTRANSFER-RXN)
   no enzyme is linked to this step in the database
4. CTP + a phosphatidate + H+ => a CDP-diacylglycerol + diphosphate (EC 2.7.7.41; CDPDIGLYSYN-RXN)
   enzyme: CTP:phosphatidate cytidyltransferase, encoded by CAL_G011591, CAL_G006398, CAL_G006593
5. a CDP-diacylglycerol + sn-glycerol 3-phosphate => CMP + a phosphatidylglycerophosphate + H+ (EC 2.7.8.5; PHOSPHAGLYPSYN-RXN)
   enzyme: phosphatidylglycerophosphate synthase, encoded by CAL_G011039
6. a phosphatidylglycerophosphate + H2O => a phosphatidylglycerol + phosphate (EC 3.1.3.27; PGPPHOSPHA-RXN)
   enzyme: phosphatidylglycerophosphatase, encoded by CAL_G014702

Genes (18): CAL_G011780, CAL_G004489, CAL_G003862, CAL_G004488, CAL_G016387, CAL_G004490, CAL_G009119, CAL_G002062, CAL_G002299, CAL_G005274, CAL_G003636, CAL_G014675, CAL_G011782, CAL_G011591, CAL_G006398, CAL_G006593, CAL_G011039, CAL_G014702

Identifier: PWY4FS-7
Pathway class: Phosphatidylglycerol Biosynthesis
Sub-pathways: CDP-diacylglycerol biosynthesis II
Evidence in the reference record: computational

Summary (from the reference record of this pathway):
This pathway occurs in the plastid. Plastid envelop and thylakoid membranes are predominated by glycolipids. Phosphatidylglycerol is the the only phospholipid found in chloroplast thylakoids, and is critical for the structural and functional integrity of the thylakoid membranes. In this pathway, phosphatidylglycerol is assembled de novo from the newly synthesized fatty acids (acyl-ACPs) within the plastid. It is also referred as the prokaryotic pathway. In Arabidopsis, this pathway accounts for about 85% of phosphatidylglycerol in the plastid.
